Pathway: Naphthalene degradation - Niveibacterium terrae
KEGG pathway ntb00626
Organism: Niveibacterium terrae (Prokaryotes > Bacteria > Betaproteobacteria > Niveibacterium)
The steps and any description are KEGG's general ones. This genome's genes are matched to them by orthology.
Only part of this genome's gene assignments is listed here.
Class: Metabolism > Xenobiotics biodegradation and metabolism

[Reactions]
1-Hydroxymethylnaphthalene => 1-Naphthaldehyde. 1-Hydroxymethylnaphthalene + NAD+ <=> 1-Naphthaldehyde + NADH + H+ (R06917, EC 1.1.1.1). Catalysed by acetaldehyde dehydrogenase / alcohol dehydrogenase: adhE (ACHFB9_14010).
(2-Naphthyl)methanol => 2-Naphthaldehyde. (2-Naphthyl)methanol + NAD+ <=> 2-Naphthaldehyde + NADH + H+ (R06927, EC 1.1.1.1). Catalysed by acetaldehyde dehydrogenase / alcohol dehydrogenase: adhE.
